Hypericibacter-adhaerens (paromita98/RECONSTRUCTION-OF-GENOME-SCALE-METABOLIC-MODEL): butachlor degradation
Organism: Hypericibacter adhaerens
3 reactions and 1 gene.

- H2O + Chloroacetic acid <-> H+ + Glycolate + Cl- in the cytosol. Chloroacetic acid halidohydrolase (EC 3.8.1.3), encoded by NZ_CP042582_1_4227861_4226986. KEGG R05287; MetaNetX MNXR109458.
- H+ + Glycolate + F- <-> H2O + HFA in the cytosol. rxn02050 (EC 3.8.1.3), encoded by NZ_CP042582_1_4227861_4226986. KEGG R02857; MetaNetX MNXR107779.
- H2O + Haloacetate <-> H+ + Glycolate + Halide in the cytosol. Haloacetate halidohydrolase (EC 3.8.1.3), encoded by NZ_CP042582_1_4227861_4226986. MetaNetX MNXR107447.